EMBL GEMs Mariniphaga anaerophila DSM 26910: Threonine and Lysine Metabolism
Organism: Mariniphaga anaerophila DSM 26910
12 reactions and 15 genes.
The model file names no subsystems; reactions are grouped by the subsystem or pathway that their identifiers have in BiGG, VMH, KEGG or MetaCyc, so a group may be only a fragment of its pathway.

1. Aspartate kinase (ASPK), EC 2.7.2.4
   L-Aspartate + ATP <-> 4-Phospho-L-aspartate + ADP  (cytosol)
   Genes: WP_072999497.1 or WP_073000386.1 or WP_073003222.1

2. Aspartate-semialdehyde dehydrogenase (ASAD), EC 1.2.1.11
   L-Aspartate 4-semialdehyde + NADP+ + Phosphate <-> 4-Phospho-L-aspartate + H+ + NADPH  (cytosol)
   Genes: WP_073000628.1

3. L-allo-threonine dehydrogenase (ATHRDHr), EC 1.1.1.381
   L-Allo-threonine + NADP+ <-> L-2-Amino-3-oxobutanoate + H+ + NADPH  (cytosol)
   Genes: WP_073002639.1

4. Homoserine dehydrogenase (NADPH) (HSDy), EC 1.1.1.3
   L-Homoserine + NADP+ <-> L-Aspartate 4-semialdehyde + H+ + NADPH  (cytosol)
   Genes: WP_072999497.1

5. Dihydrodipicolinate synthase (DHDPS)
   L-Aspartate 4-semialdehyde + Pyruvate -> 2,3-Dihydrodipicolinate + H+ + 2 H2O  (cytosol)
   Genes: WP_073002695.1 or WP_073003162.1

6. Dihydrodipicolinate reductase (NADPH) (DHDPRy), EC 1.3.1.26
   2,3-Dihydrodipicolinate + H+ + NADPH -> NADP+ + 2,3,4,5-Tetrahydrodipicolinate  (cytosol)
   Genes: WP_072999993.1

7. Tetrahydrodipicolinate succinylase (THDPS), EC 2.3.1.117
   H2O + Succinyl-CoA + 2,3,4,5-Tetrahydrodipicolinate -> CoA + N-Succinyl-2-L-amino-6-oxoheptanedioate  (cytosol)
   Genes: WP_072999143.1

8. Succinyldiaminopimelate transaminase (SDPTA), EC 2.6.1.17
   2-Oxoglutarate + N-Succinyl-LL-2,6-diaminoheptanedioate <-> L-Glutamate + N-Succinyl-2-L-amino-6-oxoheptanedioate  (cytosol)

9. Succinyl-diaminopimelate desuccinylase (SDPDS), EC 3.5.1.18
   H2O + N-Succinyl-LL-2,6-diaminoheptanedioate -> LL-2,6-Diaminoheptanedioate + Succinate  (cytosol)

10. Diaminopimelate epimerase (DAPE), EC 5.1.1.7
   LL-2,6-Diaminoheptanedioate <-> Meso-2,6-Diaminoheptanedioate  (cytosol)
   Genes: WP_073002459.1

11. Diaminopimelate decarboxylase (DAPDC), EC 4.1.1.20
   Meso-2,6-Diaminoheptanedioate + H+ -> CO2 + L-Lysine  (cytosol)
   Genes: WP_073000979.1 or WP_073002187.1 or WP_073002460.1

12. Threonine synthase (THRS), EC 4.2.3.1
   H2O + O-Phospho-L-homoserine -> Phosphate + L-Threonine  (cytosol)
   Genes: WP_072998562.1 or WP_073000726.1